Lipid metabolism > lipid degradation > phospholipase activities > phospholipase D activities
Quercus lobata, MapMan bin assignment (PLAZA 5.0)

Identifier: 5.7.2.4
Parent bin: Lipid metabolism > lipid degradation > phospholipase activities
Child terms with annotated genes: Lipid metabolism > lipid degradation > phospholipase activities > phospholipase D activities > phospholipase D (PLD-alpha) (6); Lipid metabolism > lipid degradation > phospholipase activities > phospholipase D activities > phospholipase D (PLD-beta/gamma) (1); Lipid metabolism > lipid degradation > phospholipase activities > phospholipase D activities > phospholipase D (PLD-delta) (4); Lipid metabolism > lipid degradation > phospholipase activities > phospholipase D activities > phospholipase D (PLD-epsilon) (1); Lipid metabolism > lipid degradation > phospholipase activities > phospholipase D activities > phospholipase D (PLD-zeta) (2)

Lipid metabolism > lipid degradation > phospholipase activities > phospholipase D activities > phospholipase D (PLD-alpha) (6):
LOC115989481, LOC115989702, QL02p021825, QL02p021837, QL02p088601, QL05p029200

Lipid metabolism > lipid degradation > phospholipase activities > phospholipase D activities > phospholipase D (PLD-beta/gamma) (1):
LOC115957659

Lipid metabolism > lipid degradation > phospholipase activities > phospholipase D activities > phospholipase D (PLD-delta) (4):
- LOC115974560 (phospholipase D delta-like)
- LOC115977513 (phospholipase D delta-like)
- LOC115994960 (phospholipase D delta-like)
- PLDDELTA (phospholipase D delta)

Lipid metabolism > lipid degradation > phospholipase activities > phospholipase D activities > phospholipase D (PLD-epsilon) (1):
PLDEPSILON

Lipid metabolism > lipid degradation > phospholipase activities > phospholipase D activities > phospholipase D (PLD-zeta) (2):
- LOC115980107 (phospholipase D zeta 2-like)
- PLDP1 (phospholipase D P1)
